Two-component system - Candidatus Formimonas warabiya
KEGG pathway fwa02020
Organism: Candidatus Formimonas warabiya (Prokaryotes > Bacteria > Clostridia > Formimonas)
Genes are placed on KEGG's reference pathway by orthology. The organism may not use every step.
Class: Environmental Information Processing > Signal transduction

Two-component signal transduction systems enable bacteria to sense, respond, and adapt to changes in their environment or in their intracellular state. Each two-component system consists of a sensor protein-histidine kinase (HK) and a response regulator (RR). In the prototypical two-component pathway, the sensor HK phosphorylates its own conserved His residue in response to a signal(s) in the environment. Subsequently, the phosphoryl group of HK is transferred onto a specific Asp residue on the RR. The activated RR can then effect changes in cellular physiology, often by regulating gene expression. Two-component pathways thus often enable cells to sense and respond to stimuli by inducing changes in transcription.

Interactions and regulation (reference wiring, genes placed by orthology):
- Key: -> activation, -| inhibition, => induced expression, =| repressed expression, --- binding, -+- dissociation, ..> indirect effect, -/- lost interaction, ... state change.
- Orthophosphate is linked to DCMF_02405 [phoR]/DCMF_02800 [phoR]/DCMF_14255 [phoR] (relation type not given)
- DCMF_02405 [phoR]/DCMF_02800 [phoR]/DCMF_14255 [phoR] -> DCMF_02795 [phoB1] group (DCMF_02795 [phoB1], DCMF_08335 [phoB1], DCMF_19030 [phoB1], DCMF_20905 [phoB1]) (phosphorylation)
- Potassium cation -> DCMF_20950 [kdpD]
- DCMF_20950 [kdpD] -> DCMF_20955 [kdpE] (phosphorylation)
- DCMF_20955 [kdpE] => DCMF_20935 [kdpA]; DCMF_20940 [kdpB]; DCMF_20945 [kdpC]

Genes:
- DCMF_02405: two-component sensor histidine kinase [K07636; EC 2.7.13.3]
- DCMF_02800: hypothetical protein [K07636; EC 2.7.13.3]
- DCMF_14255: two-component sensor histidine kinase [K07636; EC 2.7.13.3]
- DCMF_02795: DNA-binding response regulator [K07658]
- DCMF_08335: DNA-binding response regulator [K07658]
- DCMF_19030: DNA-binding response regulator [K07658]
- DCMF_20905: hypothetical protein [K07658]
- DCMF_02805: phosphate-binding protein [K02040]
- DCMF_08375: hypothetical protein [K02040]
- DCMF_17120: hypothetical protein [K02040]
- DCMF_01860: hypothetical protein [K04771; EC 3.4.21.107]
- DCMF_07375: hypothetical protein [K04771; EC 3.4.21.107]
- DCMF_16715: hypothetical protein [K04771; EC 3.4.21.107]
- DCMF_28935: hypothetical protein [K17247]
- DCMF_13780: hypothetical protein [K02406]
- DCMF_13535: hypothetical protein [K02405]
- DCMF_11110: motility protein [K02556]
- DCMF_21350: motility protein [K02556]
- DCMF_20950: two-component sensor histidine kinase [K07646; EC 2.7.13.3]
- DCMF_20955: DNA-binding response regulator [K07667]
- DCMF_20935: potassium-transporting ATPase subunit KdpA [K01546]
- DCMF_20940: potassium-transporting ATPase subunit [K01547; EC 7.2.2.6]
- DCMF_20945: potassium-transporting ATPase subunit [K01548]

Compounds on the reference map, across all species:
Oxygen; Orthophosphate; L-Glutamate; D-Glucose; Manganese; Oxaloacetate; Zinc cation; Succinate; L-Aspartate; L-Glutamine; Copper; Nitrite; D-Glucose 6-phosphate; Fumarate; (S)-Malate; Citrate; Acetoacetate; CO; Potassium cation; Nitrate; Hydrogen; Nickel; Magnesium cation; Ubiquinone; Nitric oxide; L-Noradrenaline; Nitrogen; L-Adrenaline; Menaquinone; L-Fucose; Trimethylamine N-oxide; Bacitracin; Tetrathionate; (3R)-3-Hydroxydodecanoyl-[acyl-carrier protein]; 2-Demethylmenaquinone; Fe-enterobactin; Vancomycin; Lead; Polymyxin B; N-(3-(S)-Hydroxybutyryl)homoserine lactone; 3-Hydroxy-palmitic acid methyl ester; Ramoplanin A2; Colistin sulfate; Fe3+; AI-2; 3',5'-Cyclic diGMP; CAI-1; 12-Methyltetradecanoic acid; cis-11-Methyl-2-dodecenoic acid; AIP-1; CSP; AIP-2; AIP-3; AIP-4; AgrD1 peptide

Related pathways:
- Oxidative phosphorylation; Peptidoglycan biosynthesis; Nitrogen metabolism; Bacterial chemotaxis; Flagellar assembly; Bacterial secretion system
